Lipoprotein biosynthesis (diacylglyceryl transfer) in Halomonas aestuarii

Class: Protein modification. Proteins placed by automatic annotation (unreviewed entries).

Member: phosphatidylglycerol--prolipoprotein diacylglyceryl transferase (EC 2.5.1.145). Genes: lgt (BOX17_03385, A0A1J0VDI4)
  L-cysteinyl-[prolipoprotein] + a 1,2-diacyl-sn-glycero-3-phospho-(1'-sn-glycerol) = an S-1,2-diacyl-sn-glyceryl-L-cysteinyl-[prolipoprotein] + sn-glycerol 1-phosphate + H(+) [RHEA:56712]
